Organism: Musa acuminata subsp. malaccensis. Proteins placed by automatic annotation (unreviewed entries).

Sub-pathway: lipid IV(A) from (3R)-3-hydroxytetradecanoyl-[acyl-carrier-protein] and UDP-N-acetyl-alpha-D-glucosamine
Step 2 of 6: UDP-3-O-acyl-N-acetylglucosamine deacetylase (EC 3.5.1.108). Genes: Ma06_g07560 (A0A804JDP9)
  a UDP-3-O-[(3R)-3-hydroxyacyl]-N-acetyl-alpha-D-glucosamine + H2O = a UDP-3-O-[(3R)-3-hydroxyacyl]-alpha-D-glucosamine + acetate [RHEA:67816]

Not placed at a step:
Other members. Genes: Ma08_g19490 (A0A804K8G0)

Pathway: lipid IV(A) biosynthesis (glycolipid biosynthesis) in Musa acuminata subsp. malaccensis.
